A KEGG organism pathway
Organism: Flexistipes sinusarabici (Prokaryotes > Bacteria > Deferribacterota > Flexistipes)
The steps and any description are KEGG's general ones. This genome's genes are matched to them by orthology.
Only part of this genome's gene assignments is listed here.

[Genes]
Flexsi_1733: outer membrane efflux protein [K12340]

The pathway described above: Bacterial secretion system - Flexistipes sinusarabici
KEGG pathway fsi03070
Class: Environmental Information Processing > Membrane transport
